Phospholipid biosynthesis in Pontibacter korlensis X14-1T

Genome GCF_000973725.1 (Bacteroidota); 7 of 8 orthologous groups present.

- PlsC, 1-acyl-sn-glycerol-3-phosphate acyltransferase (COG0204; EC 2.3.1.51): PKOR_RS10005 (WP_235337446.1, 274 aa), PKOR_RS18835 (WP_084694840.1, 183 aa)
- CdsA, CDP-diglyceride synthetase (COG0575; EC 2.7.7.41): PKOR_RS06940 (WP_046309921.1, 275 aa)
- Cls, Phosphatidylserine/phosphatidylglycerophosphate/cardiolipin synthase (COG1502; EC 2.7.8.8): PKOR_RS08920 (WP_046310247.1, 168 aa)
- Psd, Phosphatidylserine decarboxylase (COG0688; EC 4.1.1.65): PKOR_RS06950 (WP_046309924.1, 227 aa)
- PgsA, Phosphatidylglycerophosphate synthase (COG0558; EC 2.7.8.5): PKOR_RS15475 (WP_046311905.1, 239 aa), PKOR_RS22640 (WP_046313681.1, 189 aa), PKOR_RS22725 (WP_046313696.1, 191 aa)
- PgpA, Phosphatidylglycerophosphatase A (COG1267; EC 3.1.3.27): PKOR_RS15465 (WP_046311902.1, 153 aa)
- PgpB, Membrane-associated phospholipid phosphatase (COG0671; EC 3.1.3.27): PKOR_RS01110 (WP_046308701.1, 239 aa), PKOR_RS01710 (WP_046308799.1, 355 aa), PKOR_RS04765 (WP_052738720.1, 264 aa), PKOR_RS05405 (WP_046309568.1, 295 aa), PKOR_RS18345 (WP_046312579.1, 191 aa), PKOR_RS23585 (WP_052738886.1, 206 aa)
Not found in this genome: PlsB (COG2937)
